Cofactor biosyntheses

Organism: Arachis hypogaea
Source: Plant Reactome R-AHY-2867929

Inferred computationally, by protein orthology, from the curated rice pathway; names of forms and residue numbers follow that pathway's proteins.

Part of: Metabolism and regulation
Sub-pathways:
- Ascorbate biosynthesis
- Biotin biosynthesis II
- Chlorophyll a biosynthesis I
- Chlorophyll a biosynthesis II
- Chlorophyll cycle
- Flavin biosynthesis
- Folate polyglutamylation I
- Folate polyglutamylation II
- Gamma-glutamyl cycle
- Glutathione biosynthesis
- Glutathione redox reactions I
- Glutathione redox reactions II
- Methylerythritol phosphate pathway
- NAD biosynthesis I (from aspartate)
- Pantothenate and coenzyme A biosynthesis III
- Pantothenate biosynthesis I
- Pantothenate biosynthesis II
- Pantothenate biosynthesis III
- Phylloquinone biosynthesis
- Pyridoxal 5'-phosphate biosynthesis
- Pyridoxal 5'-phosphate salvage pathway
- Pyridoxamine anabolism
- Tetrahydrofolate biosynthesis I
- Tetrahydrofolate biosynthesis II
- Tetrapyrrole biosynthesis I
- Thiamine biosynthesis
- Vitamin E biosynthesis

Participating genes (sub-pathways included) (249): LOC112695384, LOC112695470, LOC112696292, LOC112696405, LOC112696760, LOC112696869, LOC112697129, LOC112698453, LOC112702058, LOC112702472, LOC112703405, LOC112703586, LOC112703614, LOC112704968, LOC112705584, LOC112705796, LOC112705821, LOC112706214, LOC112706230, LOC112706277, LOC112706728, LOC112706788, LOC112706805, LOC112707569, LOC112707858, LOC112707870, LOC112708073, LOC112710187, LOC112710318, LOC112710574, LOC112710937, LOC112711140, LOC112711387, LOC112711395, LOC112712254, LOC112714817, LOC112716796, LOC112717017, LOC112719918, LOC112720245, LOC112720336, LOC112720551, LOC112722234, LOC112722268, LOC112722312, LOC112722349, LOC112722457, LOC112722504, LOC112722760, LOC112722831, LOC112723032, LOC112723529, LOC112726249, LOC112726359, LOC112726522, LOC112726944, LOC112727248, LOC112727599, LOC112728127, LOC112728671, LOC112728720, LOC112730282, LOC112732730, LOC112732765, LOC112732882, LOC112733347, LOC112733622, LOC112733628, LOC112733898, LOC112734195, LOC112734770, LOC112736848, LOC112736912, LOC112737162, LOC112737688, LOC112740996, LOC112741031, LOC112741103, LOC112741928, LOC112743593, LOC112743675, LOC112743801, LOC112744052, LOC112745243, LOC112748954, LOC112749747, LOC112749832, LOC112750810, LOC112751474, LOC112752002, LOC112752030, LOC112754514, LOC112754601, LOC112754728, LOC112755029, LOC112755320, LOC112757415, LOC112758337, LOC112762476, LOC112762535, LOC112762710, LOC112764180, LOC112764422, LOC112764559, LOC112764815, LOC112766007, LOC112769151, LOC112769163, LOC112769180, LOC112770977, LOC112771592, LOC112772868, LOC112775209, LOC112775336, LOC112775749, LOC112776445, LOC112776658, LOC112777192, LOC112779553, LOC112779997, LOC112782818, LOC112782908, LOC112782942, LOC112783069, LOC112783266, LOC112783530, LOC112786104, LOC112788925, LOC112788940, LOC112789814, LOC112790139, LOC112790885, LOC112790908, LOC112790909, LOC112791290, LOC112791338, LOC112791387, LOC112791575, LOC112791580, LOC112791610, LOC112791785, LOC112792416, LOC112792535, LOC112793367, LOC112795539, LOC112795725, LOC112796971, LOC112797059, LOC112797146, LOC112799862, LOC112800455, LOC112800528, LOC112800920, LOC112801119, LOC112801308, LOC112801482, LOC112802456, LOC112802501, LOC112803056, LOC112803087, LOC112805102, LOC112805513, LOC114927663, LOC140179674, arahy.Tifrunner.gnm2.ann2.Ah01g217600, arahy.Tifrunner.gnm2.ann2.Ah01g265000, arahy.Tifrunner.gnm2.ann2.Ah02g087600, arahy.Tifrunner.gnm2.ann2.Ah02g299000, arahy.Tifrunner.gnm2.ann2.Ah03g079700, arahy.Tifrunner.gnm2.ann2.Ah03g090300, arahy.Tifrunner.gnm2.ann2.Ah03g329600, arahy.Tifrunner.gnm2.ann2.Ah03g519700, arahy.Tifrunner.gnm2.ann2.Ah04g031700, arahy.Tifrunner.gnm2.ann2.Ah04g060100, arahy.Tifrunner.gnm2.ann2.Ah04g186500, arahy.Tifrunner.gnm2.ann2.Ah04g393300, arahy.Tifrunner.gnm2.ann2.Ah04g457400, arahy.Tifrunner.gnm2.ann2.Ah05g192700, arahy.Tifrunner.gnm2.ann2.Ah05g205700, arahy.Tifrunner.gnm2.ann2.Ah05g214900, arahy.Tifrunner.gnm2.ann2.Ah05g268900, arahy.Tifrunner.gnm2.ann2.Ah06g035600, arahy.Tifrunner.gnm2.ann2.Ah06g043300, arahy.Tifrunner.gnm2.ann2.Ah06g102500, arahy.Tifrunner.gnm2.ann2.Ah06g129900, arahy.Tifrunner.gnm2.ann2.Ah06g271600, arahy.Tifrunner.gnm2.ann2.Ah06g442800, arahy.Tifrunner.gnm2.ann2.Ah07g107900, arahy.Tifrunner.gnm2.ann2.Ah08g073200, arahy.Tifrunner.gnm2.ann2.Ah09g004000, arahy.Tifrunner.gnm2.ann2.Ah09g166500, arahy.Tifrunner.gnm2.ann2.Ah09g385600, arahy.Tifrunner.gnm2.ann2.Ah09g420100, arahy.Tifrunner.gnm2.ann2.Ah10g058700, arahy.Tifrunner.gnm2.ann2.Ah10g133600, arahy.Tifrunner.gnm2.ann2.Ah10g326000, arahy.Tifrunner.gnm2.ann2.Ah10g330100, arahy.Tifrunner.gnm2.ann2.Ah10g333900, arahy.Tifrunner.gnm2.ann2.Ah11g242400, arahy.Tifrunner.gnm2.ann2.Ah11g250300, arahy.Tifrunner.gnm2.ann2.Ah12g178600, arahy.Tifrunner.gnm2.ann2.Ah12g178700, arahy.Tifrunner.gnm2.ann2.Ah12g341700, arahy.Tifrunner.gnm2.ann2.Ah12g372800, arahy.Tifrunner.gnm2.ann2.Ah12g405700, arahy.Tifrunner.gnm2.ann2.Ah12g436900, arahy.Tifrunner.gnm2.ann2.Ah13g040000, arahy.Tifrunner.gnm2.ann2.Ah13g078400, arahy.Tifrunner.gnm2.ann2.Ah13g126800, arahy.Tifrunner.gnm2.ann2.Ah13g281400, arahy.Tifrunner.gnm2.ann2.Ah13g321800, arahy.Tifrunner.gnm2.ann2.Ah13g421200, arahy.Tifrunner.gnm2.ann2.Ah13g512900, arahy.Tifrunner.gnm2.ann2.Ah13g549500, arahy.Tifrunner.gnm2.ann2.Ah13g565100, arahy.Tifrunner.gnm2.ann2.Ah14g009900, arahy.Tifrunner.gnm2.ann2.Ah14g235600, arahy.Tifrunner.gnm2.ann2.Ah14g235700, arahy.Tifrunner.gnm2.ann2.Ah14g462100, arahy.Tifrunner.gnm2.ann2.Ah14g529000, arahy.Tifrunner.gnm2.ann2.Ah15g059400, arahy.Tifrunner.gnm2.ann2.Ah15g069500, arahy.Tifrunner.gnm2.ann2.Ah15g131400, arahy.Tifrunner.gnm2.ann2.Ah15g180200, arahy.Tifrunner.gnm2.ann2.Ah15g226400, arahy.Tifrunner.gnm2.ann2.Ah15g301400, arahy.Tifrunner.gnm2.ann2.Ah15g301500, arahy.Tifrunner.gnm2.ann2.Ah15g521900, arahy.Tifrunner.gnm2.ann2.Ah16g059400, arahy.Tifrunner.gnm2.ann2.Ah16g128300, arahy.Tifrunner.gnm2.ann2.Ah16g138600, arahy.Tifrunner.gnm2.ann2.Ah16g175900, arahy.Tifrunner.gnm2.ann2.Ah16g273100, arahy.Tifrunner.gnm2.ann2.Ah16g495100, arahy.Tifrunner.gnm2.ann2.Ah16g522800, arahy.Tifrunner.gnm2.ann2.Ah17g116600, arahy.Tifrunner.gnm2.ann2.Ah17g173100, arahy.Tifrunner.gnm2.ann2.Ah17g282800, arahy.Tifrunner.gnm2.ann2.Ah17g391900, arahy.Tifrunner.gnm2.ann2.Ah17g392100, arahy.Tifrunner.gnm2.ann2.Ah17g503500, arahy.Tifrunner.gnm2.ann2.Ah19g234200, arahy.Tifrunner.gnm2.ann2.Ah19g379200, arahy.Tifrunner.gnm2.ann2.Ah19g513400, arahy.Tifrunner.gnm2.ann2.Ah20g186100, arahy.Tifrunner.gnm2.ann2.Ah20g202200, arahy.Tifrunner.gnm2.ann2.Ah20g293100, arahy.Tifrunner.gnm2.ann2.Ah20g415500, arahy.Tifrunner.gnm2.ann2.Ah20g481900